mevalonate pathway I

Organism: Brachypodium distachyon
Source: BrachyCyc Gramene table (computationally predicted pathway/genome database)

Steps:
1. 2 acetyl-CoA <=> acetoacetyl-CoA + coenzyme A (EC 2.3.1.16, 2.3.1.9; ACETYL-COA-ACETYLTRANSFER-RXN)
   enzyme: transferase activity, transferring acyl groups other than amino-acyl groups, encoded by BRADI2G00890, BRADI5G02170
2. acetoacetyl-CoA + H2O + acetyl-CoA => H+ + coenzyme A + (S)-3-hydroxy-3-methylglutaryl-CoA (EC 2.3.3.10; HYDROXYMETHYLGLUTARYL-COA-SYNTHASE-RXN)
   enzyme: hydroxymethylglutaryl-CoA synthase activity, encoded by BRADI3G42010, BRADI1G77290
3. 2 H+ + 2 NADPH + (S)-3-hydroxy-3-methylglutaryl-CoA <=> 2 NADP+ + coenzyme A + (R)-mevalonate (EC 1.1.1.34; 1.1.1.34-RXN)
   enzyme: unnamed (annotated "coenzyme A metabolic process"), encoded by BRADI2G60441, BRADI1G30490, BRADI2G61670, BRADI3G53227, BRADI4G33910, BRADI3G40210
   enzyme: zinc ion binding, encoded by BRADI1G15420
   enzyme: response to freezing, encoded by BRADI2G25270
   enzyme: oxidoreductase activity, acting on NADH or NADPH, with oxygen as acceptor, encoded by BRADI2G22820
4. (R)-mevalonate + ATP <=> H+ + (R)-5-phosphomevalonate + ADP (EC 2.7.1.36; MEVALONATE-KINASE-RXN)
   enzyme: mevalonate kinase activity, encoded by BRADI2G13360
5. (R)-5-phosphomevalonate + ATP <=> (R)-mevalonate diphosphate + ADP (EC 2.7.4.2; PHOSPHOMEVALONATE-KINASE-RXN)
   no enzyme is linked to this step in the database
6. (R)-mevalonate diphosphate + ATP => phosphate + CO2 + 3-methylbut-3-en-1-yl diphosphate + ADP (EC 4.1.1.33; DIPHOSPHOMEVALONTE-DECARBOXYLASE-RXN)
   enzyme: ORF, encoded by BRADI1G15210
   enzyme: diphosphomevalonate decarboxylase activity, encoded by BRADI2G61850
7. 3-methylbut-3-en-1-yl diphosphate <=> prenyl diphosphate (EC 5.3.3.2; IPPISOM-RXN)
   enzyme: isopentenyl-diphosphate delta-isomerase activity, encoded by BRADI2G25360, BRADI1G25350
   enzyme: hydrolase activity, encoded by BRADI3G53887

Genes (19): BRADI2G00890, BRADI5G02170, BRADI3G42010, BRADI1G77290, BRADI2G60441, BRADI1G30490, BRADI2G61670, BRADI3G53227, BRADI4G33910, BRADI1G15420, BRADI2G25270, BRADI3G40210, BRADI2G22820, BRADI2G13360, BRADI1G15210, BRADI2G61850, BRADI2G25360, BRADI1G25350, BRADI3G53887

Identifier: PWY-922
Synonyms: isoprenoid pathway; MVA pathway; isopentenyl diphosphate biosynthesis; dimethylallyl diphosphate biosynthesis
Pathway class: Mevalonate Pathways
Linked pathways: 3-methylbut-3-en-1-yl diphosphate -> geranyldiphosphate biosynthesis; acetyl-CoA -> acetyl-CoA biosynthesis (from pyruvate); prenyl diphosphate -> trans,trans-farnesyl diphosphate biosynthesis; (2E,6E)-farnesyl diphosphate -> superpathway of ergosterol biosynthesis I
Evidence in the reference record: computational

Summary (from the reference record of this pathway):
General Information: The biosynthesis of 3-methylbut-3-en-1-yl diphosphate (IPP) occurs via two distinct routes: the mevalonate pathway I (MVA pathway, this pathway) and the methylerythritol phosphate pathway (MEP pathway). In the former, IPP is synthesized from the condensation of three acetyl-CoA molecules; General background: The biosynthesis of isopentenyl pyrophosphate (IPP) occurs via two distinct routes: the mevalonate pathway (MVA pathway, this pathway) and the methylerythritol phosphate pathway (MEP pathway) [PMID 10584331]. In the former, IPP is synthesized from the condensation of three acetyl-CoA molecules; in contrast the MEP pathway occurs via the condensation of pyruvate and D-glyceraldehyde 3-phosphate. For many years, the MVA pathway was considered to be the sole source of IPP in all living organisms, however, several inconsistencies led to the discovery of the MEP pathway in bacteria and plants. In the latter the MVA pathway is located in the cytosol whilst the MEP pathway is found in plastids [PMID 12735695]. In eukaryotic cells, the mevalonate pathway leads to plant sterol biosynthesis, superpathway of ergosterol biosynthesis I and dolichols via the formation of farnesyl diphosphate (FPP). IPP from this pathway is also used to synthesize cytosolic geranylgeranyl diphosphate (GGPP) which is used (along with FPP) for the prenylation of proteins. In plants, the mevalonate pathway is also a source of isoprene units for the biosynthesis of a variety of terpenoids (cytokinins, brassinosteroids, sesquiterpenes, polyprenoids). However, the MVA pathway appears not to function independently from the MEP pathway but rather interacts through metabolic cross-talk [PMID 12736259]. About the pathway: This pathway described as mevalonat pathway displays the enzymatic steps that lead to mevalonate and the further conversion towards dimethylallyl pyrophosphate (DMPP) one of the crucial intermediates that give rise to several terpenoid and plant hormone pathways. Most of the enzymes characterized in Arabidopsis thaliana from this pathway have been demonstrated to be fully functional, largely through functional complementation of bacterial and yeast mutant strains. The first enzyme of the pathway, i.e. acetoacetyl (AcAc)-CoA thiolase (AACT; EC 2.3.1.9) that catalyzes the condensation of two acetyl-CoA to form acetoacetyl-CoA has not yet been identified in Arabidopsis. The following enzyme hydroxymethylglutaryl-CoA synthase (HMGS) catalyzes the formation of the thermodynamically favourable aldol condensation of one molecule of AcAc-CoA with acetyl-CoA to form one molecule of S-HMG-CoA [PMID 8566777]. The proposal that the conversion from acetyl-CoA to hydroxymethylglutaryl-CoA comprising two enzymatic steps is carried out by a single enzyme [PMID 1685759] [PMID 8123686] was not confirmed as the yeast mutant deficient in acetoacetyl-CoA thiolase could not be functionally complemented. The isolation and characterization of hydroxymethylglutaryl-CoA synthase from Brassica juncea indicates that those conversions are conducted by two independent proteins [PMID 15233626]. The last enzymatic step to form mevalonate is accomplished by hydroxymethylglutaryl-CoA (HMG-CoA) reductase, which are encoded in Arabidopsis by two genes HMG1 and HMG2 from which HMG1 forms two isoforms, HMGR1S and HMGR1L [PMID 10333388]. The enzyme is located within the Endoplasmatic Reticulum (ER) but has also been found within new and so far unidentified vesicular structures in the cytoplasm and within the vacuole of differentiated cotyledon cells [PMID 15618432]. The remaining steps towards DMPP comprise two phosphorylation steps to convert mevalonate to mevalonate-5-diphosphate [PMID 7958957] [PMID 10794536]. Following the ATP-dependent decarboxylation of mevalonate-5-diphosphate to generate isopentenyl-pyrophosphate (IPP) [PMID 10344201] the final enzyme of the pathway, isopentenyl-diphosphate delta-isomerase encoded by two genes (IPP1, IPP2) forms dimethylallyl pyrophosphate (DMPP) [PMID 9484444].
